Organism: Alkalibacterium pelagium. Proteins placed by automatic annotation (unreviewed entries).

Member: phosphatidylglycerol--prolipoprotein diacylglyceryl transferase (EC 2.5.1.145). Genes: lgt (SAMN04488099_101122, A0A1H7EZ04), lgt (SAMN04488099_11136, A0A1H7MAY9), lgt (SAMN04488099_11279, A0A1H7MSK8)
  L-cysteinyl-[prolipoprotein] + a 1,2-diacyl-sn-glycero-3-phospho-(1'-sn-glycerol) = an S-1,2-diacyl-sn-glyceryl-L-cysteinyl-[prolipoprotein] + sn-glycerol 1-phosphate + H(+) [RHEA:56712]

Pathway: lipoprotein biosynthesis (diacylglyceryl transfer) (protein modification) in Alkalibacterium pelagium.
